Pathway: Carbon fixation pathways in prokaryotes - Methylomarinum roseum
KEGG pathway mech00720
Organism: Methylomarinum roseum (Prokaryotes > Bacteria > other Gammaproteobacteria > Methylomarinum)
Derived from the reference map by orthology, which does not show that the pathway is active here.
Class: Metabolism > Energy metabolism

## Phosphate acetyltransferase-acetate kinase pathway, acetyl-CoA => acetate (module M00579, complete in this genome)
1. Acetyl-CoA <=> Acetyl phosphate. Acetyl-CoA + Orthophosphate <=> CoA + Acetyl phosphate (R00230, EC 2.3.1.8). Catalysed by phosphate acetyltransferase: pta (Q9L42_010205).
2. Acetyl phosphate <=> Acetate. ATP + Acetate <=> ADP + Acetyl phosphate (R00315, EC 2.7.2.1). Catalysed by acetate kinase: Q9L42_010200.

## Reductive citrate cycle (Arnon-Buchanan cycle) (module M00173, partly present)
1. Acetyl-CoA => Pyruvate. 2 Reduced ferredoxin + Acetyl-CoA + CO2 + 2 H+ <=> 2 Oxidized ferredoxin + Pyruvate + CoA (R01196, EC 1.2.7.1). Catalysed by pyruvate ferredoxin oxidoreductase alpha subunit: Q9L42_016990; pyruvate ferredoxin oxidoreductase beta subunit: Q9L42_016985; pyruvate ferredoxin oxidoreductase gamma subunit: Q9L42_016995; pyruvate-ferredoxin/flavodoxin oxidoreductase: nifJ (Q9L42_001080), nifJ (Q9L42_008195). Alternatively: Pyruvate + CoA + Oxidized flavodoxin <=> Acetyl-CoA + CO2 + Reduced flavodoxin (R10866, EC 1.2.8.1). Catalysed by pyruvate-ferredoxin/flavodoxin oxidoreductase: nifJ.
2. Pyruvate => Phosphoenolpyruvate. ATP + Pyruvate + H2O <=> AMP + Phosphoenolpyruvate + Orthophosphate (R00199, EC 2.7.9.2). Catalysed by pyruvate, water dikinase: ppsA (Q9L42_008745). Alternatively: ATP + Pyruvate + Orthophosphate <=> AMP + Phosphoenolpyruvate + Diphosphate (R00206, EC 2.7.9.1). Catalysed by pyruvate, orthophosphate dikinase: ppdK (Q9L42_016915).
3. Phosphoenolpyruvate => Oxaloacetate. Reaction R00345. No gene is listed for this step.
4. Oxaloacetate => (S)-Malate. (S)-Malate + NAD+ <=> Oxaloacetate + NADH + H+ (R00342, EC 1.1.1.37). Catalysed by malate dehydrogenase: Q9L42_001140.
5. (S)-Malate <=> Fumarate. (S)-Malate <=> Fumarate + H2O (R01082, EC 4.2.1.2). Catalysed by fumarate hydratase, class I: Q9L42_006630; fumarate hydratase, class II: fumC (Q9L42_002865).
6. Fumarate <=> Succinate. Quinone + Succinate <=> Hydroquinone + Fumarate (R02164, EC 1.3.5.1). Catalysed by succinate dehydrogenase flavoprotein subunit: sdhA (Q9L42_012830); succinate dehydrogenase iron-sulfur subunit: Q9L42_012835; succinate dehydrogenase cytochrome b subunit: sdhC (Q9L42_012820); succinate dehydrogenase membrane anchor subunit: sdhD (Q9L42_012825).
7. Succinate => Succinyl-CoA. ATP + Succinate + CoA <=> ADP + Orthophosphate + Succinyl-CoA (R00405, EC 6.2.1.5). Catalysed by succinyl-CoA synthetase alpha subunit: sucD (Q9L42_002380); succinyl-CoA synthetase beta subunit: sucC (Q9L42_002385).
8. Succinyl-CoA => 2-Oxoglutarate. Reaction R01197. No gene is listed for this step.
9. 2-Oxoglutarate => Isocitrate. Isocitrate + NADP+ <=> 2-Oxoglutarate + CO2 + NADPH + H+ (R00267, EC 1.1.1.42). Catalysed by isocitrate dehydrogenase: icd (Q9L42_012865).
10. Isocitrate => cis-Aconitate. Isocitrate <=> cis-Aconitate + H2O (R01900, EC 4.2.1.3). Catalysed by aconitate hydratase 2 / 2-methylisocitrate dehydratase: acnB (Q9L42_012880); aconitate hydratase A / 2-methylisocitrate dehydratase: acnA (Q9L42_002860), Q9L42_015805.
11. cis-Aconitate => Citrate. Citrate <=> cis-Aconitate + H2O (R01325, EC 4.2.1.3). Catalysed by aconitate hydratase 2 / 2-methylisocitrate dehydratase: acnB; aconitate hydratase A / 2-methylisocitrate dehydratase: acnA, Q9L42_015805.
12. Citrate => (3S)-Citryl-CoA. Reaction R01322. No gene is listed for this step.
13. (3S)-Citryl-CoA => Oxaloacetate + Acetyl-CoA. Reaction R00354. No gene is listed for this step.

## Further reactions
Acetyl-CoA => Malonyl-CoA. ATP + Acetyl-CoA + HCO3- <=> ADP + Orthophosphate + Malonyl-CoA (R00742, EC 6.4.1.2). Catalysed by acetyl-CoA carboxylase, biotin carboxylase subunit: accC (Q9L42_005885); acetyl-CoA carboxylase carboxyl transferase subunit alpha: accA (Q9L42_010075); acetyl-CoA carboxylase carboxyl transferase subunit beta: accD (Q9L42_011680).
L-Malyl-CoA <=> Acetyl-CoA + Glyoxylate (R00473, EC 4.1.3.24). Catalysed by malyl-CoA/(S)-citramalyl-CoA lyase: Q9L42_001115.
Propanoyl-CoA => L-erythro-3-Methylmalyl-CoA. Propanoyl-CoA + Glyoxylate <=> L-erythro-3-Methylmalyl-CoA (R00934, EC 4.1.3.24). Catalysed by malyl-CoA/(S)-citramalyl-CoA lyase: Q9L42_001115.
(3S)-Citramalyl-CoA <=> Acetyl-CoA + Pyruvate (R00237, EC 4.1.3.25). Catalysed by malyl-CoA/(S)-citramalyl-CoA lyase: Q9L42_001115.
Formate + Tetrahydrofolate => 10-Formyltetrahydrofolate. Tetrahydrofolate + Formate + ATP <=> ADP + Orthophosphate + 10-Formyltetrahydrofolate (R00943, EC 6.3.4.3). Catalysed by formate--tetrahydrofolate ligase: Q9L42_001160.
10-Formyltetrahydrofolate => 5,10-Methenyltetrahydrofolate. 5,10-Methenyltetrahydrofolate + H2O <=> 10-Formyltetrahydrofolate + H+ (R01655, EC 3.5.4.9). Catalysed by methenyltetrahydrofolate cyclohydrolase: fchA (Q9L42_019260).
Acetate => Acetyl-CoA. ATP + Acetate + CoA <=> AMP + Diphosphate + Acetyl-CoA (R00235, EC 6.2.1.1). Catalysed by acetyl-CoA synthetase: acs (Q9L42_012005).

## Modules complete in this genome
Phosphate acetyltransferase-acetate kinase pathway, acetyl-CoA => acetate (M00579)
